A KEGG organism pathway
Organism: Varroa destructor (honeybee mite) (Eukaryotes > Animals > other Arthropods > Chelicerates)
Genes are placed on KEGG's reference pathway by orthology. The organism may not use every step.

## Interactions and regulation (reference wiring, genes placed by orthology)
- Key: -> activation, -| inhibition, => induced expression, =| repressed expression, --- binding, -+- dissociation, ..> indirect effect, -/- lost interaction, ... state change.
- dpp/gbb/111250784 [BMP2] -> 111251680 [BMPR1B]/111245160 [BMPR1B]
- 111251680 [BMPR1B]/111245160 [BMPR1B] -> Mad (phosphorylation)
- 111251680 [BMPR1B]/111245160 [BMPR1B] --- put; fra
- 111250279 [INHBB] -> 111251680 [BMPR1B]/111245160 [BMPR1B]
- 111247436 [GREM] -| dpp group (dpp, gbb, 111250784 [BMP2], 111245422 [BMP7])
- dpp/111250784 [BMP2] -> 111251680 [BMPR1B]/111245160 [BMPR1B]
- Mad -> 111243399 [SMAD4]/111247107 [SMAD4]
- 111247212 [NOG] -| dpp group
- 111244436 [BAMBI] -| 111251680 [BMPR1B]/111245160 [BMPR1B]
- rl -| Mad; Smox
- Smox -> 111243399 [SMAD4]/111247107 [SMAD4]
- 111244436 [BAMBI] -| babo
- babo -> Smox (phosphorylation)
- Smurf -| babo
- Sara -+- Smox
- the complex of 111243399 [SMAD4]/111247107 [SMAD4] + Smox -> the complex of 111253786 [TFDP1] + 111253702 [E2F4_5] + 111255114 [RBL1]
- the complex of SkpA + Cul1 + 111249014 [RBX1] -| Smox
- Snoo --- the complex of HDAC1 + Sin3A
- the complex of Snoo + HDAC1 + Sin3A -| 111243399 [SMAD4]/111247107 [SMAD4]
- 111249605 [TGIF2] -| Smox
- 111250279 [INHBB] -> put
- 111250279 [INHBB] -| 111249885 [TGFB2]
- mts group (mts, 111243973 [PPP2R1], Pp2A-29B, 111243828 [PPP2C]) -> 111252652 [RPS6KB] group (111252652 [RPS6KB], 111244856 [RPS6KB], 111253410 [RPS6KB], 111247091 [RPS6KB]) (dephosphorylation)

## Genes
- 111247212: noggin-like isoform X1 [K04658]
- 111247436: uncharacterized protein LOC111247436 [K23318]
- dpp (111254481): bone morphogenetic protein 2-B-like isoform X1 [K21283]
- 111250784: bone morphogenetic protein 7-like [K21283]
- gbb (111249192): bone morphogenetic protein 7-like [K16620]
- 111250279: inhibin beta chain-like [K22687]
- 111245422: univin-like isoform X1 [K16621]
- 111249885: transforming growth factor beta-2-like isoform X1 [K13376]
- 111251680: bone morphogenetic protein receptor type-1B-like [K13578; EC 2.7.11.30]
- 111245160: bone morphogenetic protein receptor type-1B-like [K13578; EC 2.7.11.30]
- put (111253387): activin receptor type-2A-like [K04670; EC 2.7.11.30]
- fra (111250649): neogenin-like isoform X1 [K06766]
- babo (111250663): TGF-beta receptor type-1-like isoform X1 [K04674; EC 2.7.11.30]
- 111244436: uncharacterized protein LOC111244436 [K10162]
- Mad (111255232): protein mothers against dpp-like isoform X1 [K04676]
- Smox (111246817): mothers against decapentaplegic homolog 3-like [K23605]
- 111243399: mothers against decapentaplegic homolog 4-like [K04501]
- 111247107: mothers against decapentaplegic homolog 4-like isoform X1 [K04501]
- Smurf (111252148): E3 ubiquitin-protein ligase SMURF2-like isoform X1 [K04678; EC 2.3.2.26]
- Sara (111249335): zinc finger FYVE domain-containing protein 9-like isoform X1 [K04679]
- 111249014: E3 ubiquitin-protein ligase RBX1-like isoform X1 [K03868; EC 2.3.2.32]
- Cul1 (111252943): cullin-1-like isoform X1 [K03347]
- SkpA (111249188): S-phase kinase-associated protein 1-like isoform X1 [K03094]
- rl (111252478): mitogen-activated protein kinase 1-like isoform X1 [K04371; EC 2.7.11.24]
- 111253147: ras-like GTP-binding protein Rho1 isoform X1 [K04513]
- 111251174: LOW QUALITY PROTEIN: ras-like GTP-binding protein rhoA [K04513]
- 111243973: uncharacterized protein LOC111243973 isoform X1 [K03456]
- Pp2A-29B (111247322): serine/threonine-protein phosphatase 2A 65 kDa regulatory subunit A alpha isoform-like [K03456]
- 111243828: serine/threonine-protein phosphatase 2A catalytic subunit beta isoform-like [K04382; EC 3.1.3.16]
- mts (111251221): serine/threonine-protein phosphatase 2A catalytic subunit beta isoform [K04382; EC 3.1.3.16]
- 111252652: ribosomal protein S6 kinase beta-1-like isoform X1 [K04688; EC 2.7.11.1]
- 111244856: protein kinase C iota type-like isoform X1 [K04688; EC 2.7.11.1]
- 111253410: microtubule-associated serine/threonine-protein kinase 2-like [K04688; EC 2.7.11.1]
- 111247091: probable serine/threonine-protein kinase DDB_G0277449 isoform X1 [K04688; EC 2.7.11.1]
- 111255114: retinoblastoma-like protein 2 isoform X1 [K04681]
- 111253702: transcription factor E2F5-like isoform X1 [K04682]
- 111253786: transcription factor Dp-1-like [K04683]
- 111243398: CREB-binding protein-like [K04498; EC 2.3.1.48]
- Snoo (111253117): ski oncogene-like [K26503]
- Sin3A (111249332): paired amphipathic helix protein Sin3a-like [K11644]
- HDAC1 (111245034): probable histone deacetylase 1-B [K06067; EC 3.5.1.98]
- 111249605: homeobox protein PKNOX2-like [K19553]

This pathway is TGF-beta signaling pathway - Varroa destructor (honeybee mite).
KEGG pathway vde04350
Class: Environmental Information Processing > Signal transduction
